AGORA2 Neisseria subflava NJ9703: Lysine metabolism
Organism: Neisseria subflava NJ9703
10 reactions and 9 genes.
Reactions are grouped by the subsystem they have in other AGORA2 strains.

1. 4-hydroxy-tetrahydrodipicolinate synthase (4HTHDS)
   L-Aspartate 4-semialdehyde + Pyruvate ⇌ 4-hydroxy-tetrahydrodipicolinate + Water + proton  (cytoplasm)
   Genes: 546268.4.978.peg

2. 4-hydroxy-tetrahydrodipicolinate reductase (4HTHDR)
   4-hydroxy-tetrahydrodipicolinate + proton + Nicotinamide adenine dinucleotide - reduced ⇌ Water + Nicotinamide adenine dinucleotide + 2,3,4,5-Tetrahydrodipicolinate  (cytoplasm)
   Genes: 546268.4.2159.peg

3. Dihydrodipicolinate reductase (NADPH), reversible (DHDPRyr), EC 1.3.1.26
   2,3-Dihydrodipicolinate + proton + Nicotinamide adenine dinucleotide phosphate - reduced ⇌ Nicotinamide adenine dinucleotide phosphate + 2,3,4,5-Tetrahydrodipicolinate  (cytoplasm)

4. tetrahydrodipicolinate succinylase (THDPS), EC 2.3.1.117
   Water + Succinyl-CoA + 2,3,4,5-Tetrahydrodipicolinate → Coenzyme A + N-Succinyl-2-L-amino-6-oxoheptanedioate  (cytoplasm)
   Genes: 546268.4.2100.peg
   MetaNetX MNXR5036

5. succinyldiaminopimelate transaminase (SDPTA), EC 2.6.1.17
   2-Oxoglutarate + N-Succinyl-LL-2,6-diaminoheptanedioate ⇌ L-glutamate + N-Succinyl-2-L-amino-6-oxoheptanedioate  (cytoplasm)
   Genes: 546268.4.1286_9.peg
   MetaNetX MNXR32377

6. Lysine biosynthesis AAA pathway 2/AcetylCoA to Lysine (ACCOALYS2)
   N2-Acetyl-L-aminoadipyl-delta-phosphate + Nicotinamide adenine dinucleotide phosphate - reduced → N2-Acetyl-L-aminoadipate semialdehyde + Nicotinamide adenine dinucleotide phosphate + hydrogenphosphate  (cytoplasm)
   Genes: g.2187.peg.1836
   MetaNetX MNXR22677

7. N-acetyl-L,L-diaminopimelate deacetylase (DAPDA), EC 3.5.1.47
   Water + N6-Acetyl-LL-2,6-diaminoheptanedioate ⇌ LL-2,6-Diaminoheptanedioate + Acetate  (cytoplasm)
   Genes: 546268.4.473_17.peg
   MetaNetX MNXR6536

8. diaminopimelate epimerase (DAPE), EC 5.1.1.7
   LL-2,6-Diaminoheptanedioate ⇌ meso-2,6-Diaminoheptanedioate  (cytoplasm)
   Genes: g.2187.peg.1855
   MetaNetX MNXR1432

9. diaminopimelate decarboxylase (DAPDC), EC 4.1.1.20
   meso-2,6-Diaminoheptanedioate + proton → Carbon dioxide + L-lysine  (cytoplasm)
   Genes: g.2187.peg.582
   MetaNetX MNXR1430

10. succinyl-diaminopimelate desuccinylase (SDPDS), EC 3.5.1.18
   Water + N-Succinyl-LL-2,6-diaminoheptanedioate → LL-2,6-Diaminoheptanedioate + Succinate  (cytoplasm)
   Genes: 546268.4.835.peg
   MetaNetX MNXR4792